Organism: Endobacterium cereale. Proteins placed by automatic annotation (unreviewed entries).

Member: L-erythrulose-1-phosphate isomerase (EC 5.3.1.33). Genes: tpiA (GAO09_00785, A0A6A8A4W4), tpiA (GAO09_21215, A0A6A8ACU8)
  L-erythrulose 1-phosphate = D-erythrulose 4-phosphate [RHEA:49588]

Pathway: erythritol degradation (carbohydrate metabolism) in Endobacterium cereale.
